Organism: Paenibacillus uliginis N3/975. Proteins placed by automatic annotation (unreviewed entries).

Sub-pathway: AMP from ADP
Step 1 of 1: adenylate kinase (EC 2.7.4.3). Genes: adk (SAMN05661091_0506, A0A1X7GGJ7)
  AMP + ATP = 2 ADP [RHEA:12973]

Sub-pathway: AMP from adenine
Step 1 of 1: adenine phosphoribosyltransferase (EC 2.4.2.7). Genes: apt (SAMN05661091_4526, A0A1X7HM40)
  AMP + diphosphate = 5-phospho-alpha-D-ribose 1-diphosphate + adenine [RHEA:16609]

Pathway: AMP biosynthesis via salvage pathway (purine metabolism) in Paenibacillus uliginis N3/975.
